Organism: Secale cereale
Source: MapMan bin assignment (PLAZA 5.0)

Genes assigned to this bin (4):
GWHGASIY001822 GWHGASIY001873 GWHGASIY031629 GWHGASIY041176

MapMan bin: Protein modification > phosphorylation > protein serine/threonine phosphatase superfamily > PPP Fe-Zn-dependent phosphatase families > PP2A-class  phosphatase complexes > regulatory component B2
Identifier: 18.4.25.1.2.4
Parent bin: Protein modification > phosphorylation > protein serine/threonine phosphatase superfamily > PPP Fe-Zn-dependent phosphatase families > PP2A-class  phosphatase complexes
